Pathway: Virion - Human immunodeficiency virus - Seriola lalandi dorsalis (Yellowtail amberjack)
KEGG pathway slal03260
Organism: Seriola lalandi dorsalis (Yellowtail amberjack) (Eukaryotes > Animals > Fishes > other Teleostei)
Projected from a reference pathway through KEGG orthologs, so not all of it need apply to this organism.
Class: Genetic Information Processing > Information processing in viruses

Genes
111666497: C-X-C chemokine receptor type 4-like [K04189]
111668384: C-X-C chemokine receptor type 4-like [K04189]
cxcr4b (111668748): C-X-C chemokine receptor type 4 [K04189]
111669902: T-cell surface glycoprotein CD4 [K06454]
